5-methoxycarbonylmethyl-2-thiouridine-tRNA biosynthesis in Hansenula anomala

Class: tRNA modification. Proteins placed by automatic annotation (unreviewed entries).

Member: tRNA carboxymethyluridine synthase (EC 2.3.1.311). Genes: WICANDRAFT_69583 (A0A1E3P1Z3)
  uridine(34) in tRNA + acetyl-CoA + S-adenosyl-L-methionine + H2O = 5-(carboxymethyl)uridine(34) in tRNA + 5'-deoxyadenosine + L-methionine + CoA + 2 H(+) [RHEA:61020]
Other members. Genes: WICANDRAFT_35487 (A0A1E3NW57), WICANDRAFT_64541 (A0A1E3P0F5), UBA4 (WICANDRAFT_31182, A0A1E3P435), WICANDRAFT_30525 (A0A1E3P4D6), NCS2 (WICANDRAFT_61113, A0A1E3P503), WICANDRAFT_25463 (A0A1E3PA37), NCS6 (WICANDRAFT_66772, A0A1E3PAS0), WICANDRAFT_49292 (A0A1E3PB18)
